Organism: Drosophila sechellia. Proteins placed by automatic annotation (unreviewed entries).

Member: adrenodoxin-NADP(+) reductase (EC 1.18.1.6). Genes: Dsec\GM20453 (Dsec_GM20453, B4HNE3)
  2 reduced [adrenodoxin] + NADP(+) + H(+) = 2 oxidized [adrenodoxin] + NADPH [RHEA:42312]

Pathway: cholesterol metabolism (steroid metabolism) in Drosophila sechellia.
